Enam
Organism: Mus musculus (translated from human by orthology)
Identifier: O55196
Protein name: Enamelin

Regulation collected from pathway and interaction resources:
Ctnnb1 (Catenin beta-1) induces transcription of Enam [Pavlidis2021; PMID 20599763]
Lef1 (Lymphoid enhancer-binding factor 1) induces transcription of Enam [ExTRI, NTNU.Curated, Pavlidis2021; PMID 20599763]